MapMan bin: Cell cycle organisation > DNA replication > telomere replication > telomerase ribonucleoprotein complex > associated component POT
Species: Brassica rapa
Database: MapMan bin assignment (PLAZA 5.0)
Identifier: 13.2.5.1.2
Parent bin: Cell cycle organisation > DNA replication > telomere replication > telomerase ribonucleoprotein complex

Genes assigned to this bin (2):
- BraA10t45047Z
- BraA09t37672Z
